fatty acid alpha-oxidation I (plants) in Minicystis rosea
Subsystem of Minicystis-rosea (paromita98/RECONSTRUCTION-OF-GENOME-SCALE-METABOLIC-MODEL), a genome-scale metabolic model of Minicystis rosea. It holds 23 reactions and 9 genes.

reaction | equation | compartment | EC | gene rule | PMID
rxn00196_c0: 2,5-dioxopentanoate:NADP+ 5-oxidoreductase | H2O + NADP + 2,5-Dioxopentanoate ⇌ 2 H+ + 2-Oxoglutarate + NADPH | cytosol | 1.2.1.3, 1.1.1.70 | NZ_CP016211_1_13020387_13018873 or NZ_CP016211_1_14442815_14441388 or NZ_CP016211_1_15517313_15515907 or NZ_CP016211_1_2847230_2848525 or NZ_CP016211_1_6107594_6108952 or NZ_CP016211_1_6728941_6727532 | -
rxn00506_c0: Acetaldehyde:NAD+ oxidoreductase | H2O + NAD + Acetaldehyde → 2 H+ + NADH + Acetate | cytosol | 1.2.1.3, 1.1.1.70 | NZ_CP016211_1_13020387_13018873 or NZ_CP016211_1_15517313_15515907 or NZ_CP016211_1_2847230_2848525 or NZ_CP016211_1_6107594_6108952 or NZ_CP016211_1_6728941_6727532 | -
rxn00653_c0: 3-aminopropanal:NAD+ oxidoreductase | 2 H+ + NADH + beta-Alanine ⇌ H2O + NAD + 3-Aminopropanal | cytosol | 1.2.1.3, 1.1.1.70 | NZ_CP016211_1_13020387_13018873 or NZ_CP016211_1_14442815_14441388 or NZ_CP016211_1_15517313_15515907 or NZ_CP016211_1_2847230_2848525 or NZ_CP016211_1_6107594_6108952 or NZ_CP016211_1_6728941_6727532 | -
rxn01286_c0: D-Glyceraldehyde:NAD+ oxidoreductase | H2O + NAD + D-Glyceraldehyde → 2 H+ + NADH + Glycerate | cytosol | 1.2.1.3, 1.1.1.70 | NZ_CP016211_1_13020387_13018873 or NZ_CP016211_1_15517313_15515907 or NZ_CP016211_1_2847230_2848525 or NZ_CP016211_1_6107594_6108952 or NZ_CP016211_1_6728941_6727532 | -
rxn01459_c0: 4-Aminobutyraldehyde:NAD+ oxidoreductase | H2O + NADP + 4-Aminobutanal → 2 H+ + NADPH + GABA | cytosol | 1.2.1.3, 1.1.1.70 | NZ_CP016211_1_13020387_13018873 or NZ_CP016211_1_15517313_15515907 or NZ_CP016211_1_2847230_2848525 or NZ_CP016211_1_6107594_6108952 or NZ_CP016211_1_6728941_6727532 | -
rxn01851_c0: 4-aminobutanal:NAD+ 1-oxidoreductase | H2O + NAD + 4-Aminobutanal → 2 H+ + NADH + GABA | cytosol | 1.2.1.3, 1.1.1.70 | NZ_CP016211_1_13020387_13018873 or NZ_CP016211_1_14442815_14441388 or NZ_CP016211_1_15517313_15515907 or NZ_CP016211_1_2847230_2848525 or NZ_CP016211_1_6107594_6108952 or NZ_CP016211_1_6728941_6727532 | -
rxn01937_c0: Indole-3-acetaldehyde:NAD+ oxidoreductase | H2O + NAD + Indoleacetaldehyde ⇌ 2 H+ + NADH + Indoleacetate | cytosol | 1.2.1.3, 1.1.1.70 | NZ_CP016211_1_13020387_13018873 or NZ_CP016211_1_15517313_15515907 or NZ_CP016211_1_2847230_2848525 or NZ_CP016211_1_6107594_6108952 or NZ_CP016211_1_6728941_6727532 | -
rxn02106_c0: 2-Propyn-1-al:NAD+ oxidoreductase | H2O + NAD + 2-Propyn-1-al ⇌ 2 H+ + NADH + Propynoate | cytosol | 1.2.1.3, 1.1.1.70 | NZ_CP016211_1_13020387_13018873 or NZ_CP016211_1_15517313_15515907 or NZ_CP016211_1_2847230_2848525 or NZ_CP016211_1_6107594_6108952 or NZ_CP016211_1_6728941_6727532 | -
rxn02122_c0: D-Glucuronolactone:NAD+ oxidoreductase | 2 H2O + NAD + Glucurone → 3 H+ + NADH + D-Glucarate | cytosol | 1.2.1.3, 1.1.1.70 | NZ_CP016211_1_13020387_13018873 or NZ_CP016211_1_15517313_15515907 or NZ_CP016211_1_2847230_2848525 or NZ_CP016211_1_6107594_6108952 or NZ_CP016211_1_6728941_6727532 | -
rxn02350_c0: 4-Trimethylammoniobutanal:NAD+ 1-oxidoreductase | H2O + NAD + 4-Trimethylammoniobutanal ⇌ 2 H+ + NADH + gamma-butyrobetaine | cytosol | 1.2.1.3, 1.1.1.70 | NZ_CP016211_1_13020387_13018873 or NZ_CP016211_1_14442815_14441388 or NZ_CP016211_1_15517310_15515874 or NZ_CP016211_1_2847230_2848525 or NZ_CP016211_1_3995196_3993784 or NZ_CP016211_1_6107579_6108919 or NZ_CP016211_1_6728941_6727532 | -
rxn02364_c0: 3,4-Dihydroxyphenylacetaldehyde:NAD+ oxidoreductase | H2O + NAD + Protocatechuatealdehyde ⇌ 2 H+ + NADH + Homoprotocatechuate | cytosol | 1.2.1.3, 1.1.1.70 | NZ_CP016211_1_13020387_13018873 or NZ_CP016211_1_15517313_15515907 or NZ_CP016211_1_2847230_2848525 or NZ_CP016211_1_6107594_6108952 or NZ_CP016211_1_6728941_6727532 | -
rxn02729_c0: (S)-Methylmalonate semialdehyde:NAD+ oxidoreductase | H2O + NAD + 3-Oxo-2-methylpropanoate ⇌ 2 H+ + NADH + Methylmalonate | cytosol | 1.2.1.3, 1.1.1.70 | NZ_CP016211_1_13020387_13018873 or NZ_CP016211_1_15517313_15515907 or NZ_CP016211_1_2847230_2848525 or NZ_CP016211_1_6107594_6108952 or NZ_CP016211_1_6728941_6727532 | -
rxn02853_c0: Imidazole acetaldehyde:NAD+ oxidoreductase | H2O + NAD + Imidazole acetaldehyde ⇌ 2 H+ + NADH + 4-Imidazoleacetate | cytosol | 1.2.1.3, 1.1.1.70 | NZ_CP016211_1_13020387_13018873 or NZ_CP016211_1_15517313_15515907 or NZ_CP016211_1_2847230_2848525 or NZ_CP016211_1_6107594_6108952 or NZ_CP016211_1_6728941_6727532 | -
rxn03106_c0: 3alpha,7alpha-Dihydroxy-5beta-cholestan-26-al:NAD+ oxidoreductase | H2O + NAD + 3alpha,7alpha-Dihydroxy-5beta-cholestan-26-al ⇌ 2 H+ + NADH + 3alpha,7alpha-Dihydroxy-5beta-cholestanate | cytosol | 1.2.1.3, 1.1.1.70 | NZ_CP016211_1_13020387_13018873 or NZ_CP016211_1_15517313_15515907 or NZ_CP016211_1_2847230_2848525 or NZ_CP016211_1_6107594_6108952 or NZ_CP016211_1_6728941_6727532 | -
rxn03335_c0: 3,4-Dihydroxymandelaldehyde:NAD+ oxidoreductase | H2O + NAD + 3,4-Dihydroxymandelaldehyde ⇌ 2 H+ + NADH + Dihydroxymandelic acid | cytosol | 1.2.1.3, 1.1.1.70 | NZ_CP016211_1_13020387_13018873 or NZ_CP016211_1_15517313_15515907 or NZ_CP016211_1_2847230_2848525 or NZ_CP016211_1_6107594_6108952 or NZ_CP016211_1_6728941_6727532 | -
rxn03343_c0: 3-Methoxy-4-hydroxyphenylglycolaldehyde:NAD+ oxidoreductase | H2O + NAD + 3-Methoxy-4-hydroxyphenylglycolaldehyde ⇌ 2 H+ + NADH + Vanillylmandelic acid | cytosol | 1.2.1.3, 1.1.1.70 | NZ_CP016211_1_13020387_13018873 or NZ_CP016211_1_15517313_15515907 or NZ_CP016211_1_2847230_2848525 or NZ_CP016211_1_6107594_6108952 or NZ_CP016211_1_6728941_6727532 | -
rxn03354_c0: 5-Hydroxyindoleacetaldehyde:NAD+ oxidoreductase | H2O + NAD + 5-Hydroxyindoleacetaldehyde ⇌ 2 H+ + NADH + 5-Hydroxyindoleacetate | cytosol | 1.2.1.3, 1.1.1.70 | NZ_CP016211_1_13020387_13018873 or NZ_CP016211_1_15517313_15515907 or NZ_CP016211_1_2847230_2848525 or NZ_CP016211_1_6107594_6108952 or NZ_CP016211_1_6728941_6727532 | -
rxn03423_c0: N4-Acetylaminobutanal:NAD+ oxidoreductase | H2O + NAD + N4-Acetylaminobutanal ⇌ 2 H+ + NADH + 4-Acetamidobutanoate | cytosol | 1.2.1.3, 1.1.1.70 | NZ_CP016211_1_13020387_13018873 or NZ_CP016211_1_15517313_15515907 or NZ_CP016211_1_2847230_2848525 or NZ_CP016211_1_6107594_6108952 or NZ_CP016211_1_6728941_6727532 | -
rxn03598_c0: Chloroacetaldehyde:NAD+ oxidoreductase | H2O + NAD + 2-Chloroethanal ⇌ 2 H+ + NADH + Chloroacetic acid | cytosol | 1.2.1.3, 1.1.1.70 | NZ_CP016211_1_13020387_13018873 or NZ_CP016211_1_15517313_15515907 or NZ_CP016211_1_2847230_2848525 or NZ_CP016211_1_6107594_6108952 or NZ_CP016211_1_6728941_6727532 | -
rxn04234_c0: Aldehyde:NAD+ oxidoreductase | H2O + NAD + Perillaldehyde ⇌ 2 H+ + NADH + Perillic acid | cytosol | 1.2.1.3, 1.1.1.70 | NZ_CP016211_1_13020387_13018873 or NZ_CP016211_1_15517313_15515907 or NZ_CP016211_1_2847230_2848525 or NZ_CP016211_1_6107594_6108952 or NZ_CP016211_1_6728941_6727532 | -
rxn09975_c0: 1-octanal dehydrogenase (NAD+) | H2O + NAD + octanal ⇌ 2 H+ + NADH + octanoate | cytosol | 1.2.1.3, 1.1.1.70 | NZ_CP016211_1_13020387_13018873 or NZ_CP016211_1_15517313_15515907 or NZ_CP016211_1_2847230_2848525 or NZ_CP016211_1_6107594_6108952 or NZ_CP016211_1_6728941_6727532 | -
rxn19124_c0: fatty aldehyde dehydrogenase | H2O + NAD + 1-Octanal ⇌ 2 H+ + NADH + octanoate | cytosol | 1.2.1.3, 1.1.1.70 | NZ_CP016211_1_13020387_13018873 or NZ_CP016211_1_15517313_15515907 or NZ_CP016211_1_2847230_2848525 or NZ_CP016211_1_6107594_6108952 or NZ_CP016211_1_6728941_6727532 | -
rxn33160_c0: 3-Butyn-1-al:NAD+ oxidoreductase | H2O + NAD + 3-Butyn-1-al ⇌ 2 H+ + NADH + 3-Butynoate | cytosol | 1.2.1.3, 1.1.1.70 | NZ_CP016211_1_13020387_13018873 or NZ_CP016211_1_15517313_15515907 or NZ_CP016211_1_2847230_2848525 or NZ_CP016211_1_6107594_6108952 or NZ_CP016211_1_6728941_6727532 | -

Genes: NZ_CP016211_1_13020387_13018873, NZ_CP016211_1_14442815_14441388, NZ_CP016211_1_15517313_15515907, NZ_CP016211_1_2847230_2848525, NZ_CP016211_1_6107594_6108952, NZ_CP016211_1_6728941_6727532, NZ_CP016211_1_15517310_15515874, NZ_CP016211_1_3995196_3993784, NZ_CP016211_1_6107579_6108919